3-chlorocatechol degradation in Achromobacter kerstersii

Class: Aromatic compound metabolism. Proteins placed by automatic annotation (unreviewed entries).

Other members. Genes: catB (LMG3441_00382, A0A6S6Z1K0)
